EMBL GEMs Aminiphilus circumscriptus DSM 16581: Reactions with no subsystem
Organism: Aminiphilus circumscriptus DSM 16581
18 reactions and 15 genes.

1. L-alanine dehydrogenase, EC 1.4.1.1
   H+ + NADH + Ammonium + Pyruvate => L-Alanine + H2O + NAD+  (cytosol)
   Genes: WP_029165279.1

2. Biomass reaction
   0.000215957 10-Formyltetrahydrofolate + 0.497466 L-Alanine + 0.000215957 S-Adenosyl-L-methionine + 0.286451 L-Arginine + 0.233442 L-Asparagine + 0.233442 L-Aspartate + 52.4155 ATP + 0.00504062 Calcium + 0.00504062 Chloride + 0.000557809 CoA + 9.68419e-05 Co2+ + 0.129292 CTP + 0.000686609 Cu2+ + 0.0886878 L-Cysteine + 0.0253397 DATP + 0.0261638 DCTP + 0.0261638 DGTP + 0.0253397 DTTP + 0.000215957 FAD + 0.00650293 Fe2+ + 0.00756142 Fe3+ + 0.254849 L-Glutamine + 0.254849 L-Glutamate + 0.59329 Glycine + 0.208303 GTP + 47.0666 H2O + 0.0917461 L-Histidine + 0.281354 L-Isoleucine + 0.189029 Potassium + 0.436303 L-Leucine + 0.332324 L-Lysine + 0.148832 L-Methionine + 0.00840103 Magnesium + 0.000215957 5,10-Methylenetetrahydrofolate + 0.000669178 Mn2+ + 9.68419e-05 Menaquinol 8 + 0.00177318 NAD+ + 0.000432883 NADP+ + 0.179414 L-Phenylalanine + 0.214074 L-Proline + 0.000215957 Pyridoxal 5'-phosphate + 0.000215957 Riboflavin + 0.208977 L-Serine + 0.004201 Sulfate + 0.000215957 5,6,7,8-Tetrahydrofolate + 0.000215957 Thiamine diphosphate + 0.245675 L-Threonine + 0.0550478 L-Tryptophan + 0.133541 L-Tyrosine + 0.0968419 Undecaprenyl-diphospho-N-acetylmuramoyl-(N-acetylglucosamine)-L-ala-D-glu-meso-2,6-diaminopimeloyl-D-ala-D-ala + 0.139553 UTP + 0.409798 L-Valine + 0.000330231 Zinc => 52.2462 ADP + 52.2462 H+ + 52.242 Phosphate + 0.749462 Diphosphate  (cytosol)

3. Alcohol dehydrogenase (propanol), EC 1.1.1.202
   NAD+ + 1-Propanol <=> H+ + NADH + Propanal  (cytosol)
   Genes: WP_026368941.1 or WP_029166245.1

4. Alcohol dehydrogenase (butanol) NADP depnedent, EC 1.1.1, 1.1.1.-, 1.1.1.1
   NADP+ + Butanol => Butanal + H+ + NADPH  (cytosol)

5. Cysteine transaminase irreversible, EC 2.6.1.3
   L-Glutamate + Mercaptopyruvate => 2-Oxoglutarate + L-Cysteine  (cytosol)
   Genes: WP_026368169.1

6. Cysteine lyase (nadph)
   L-Cysteine + H+ + NADPH => L-Alanine + Hydrogen sulfide + NADP+  (cytosol)
   Genes: WP_026368403.1

7. SCYSSL
   2 Reduced glutathione + S-Sulfo-L-cysteine <=> L-Cysteine + Oxidized glutathione + H+ + Sulfite  (cytosol)

8. Sulfite reductase (ferredoxin dependent)
   8 H+ + Sulfite + 3 Ferredoxin (reduced form 4:2) => 3 H2O + Hydrogen sulfide + 3 Ferredoxin (oxidized form 4:2)  (cytosol)

9. Acetaldehyde:ferredoxin oxidoreductase
   Acetaldehyde + H2O + Ferredoxin (oxidized form 4:2) => Acetate + 3 H+ + Ferredoxin (reduced form 4:2)  (cytosol)
   Genes: WP_084460248.1

10. Ferredoxin : nadp reductase
   H+ + NADH + 2 NADP+ + Ferredoxin (reduced form 4:2) => NAD+ + 2 NADPH + Ferredoxin (oxidized form 4:2)  (cytosol)
   Genes: WP_026368448.1

11. Cystathionine b synthase
   L-Homocysteine + L-Serine => H2O + L Cystathionine  (cytosol)

12. Cystathionine g lyase
   H2O + L Cystathionine => 2-Oxobutanoate + L-Cysteine + Ammonium  (cytosol)
   Genes: WP_026369023.1

13. Glutaredoxin reductase, EC 1.8.4.2
   Glutaredoxin (oxidized) + 2 Reduced glutathione => Glutaredoxin (reduced) + Oxidized glutathione  (cytosol)
   Genes: WP_029165389.1 or WP_029166693.1

14. 2-hydroxyhepta-2,4-diene-1,7-dioate isomerase
   2-Hydroxyhepta-2-4-dienedioate <=> 2-Oxohept-3-ene-1,7-dioate  (cytosol)

15. IMP cyclohydrolase, EC 3.5.4.10
   5-Formamido-1-(5-phospho-D-ribosyl)imidazole-4-carboxamide => H2O + IMP  (cytosol)
   Genes: WP_029166219.1

16. Acetohydroxy acid isomeroreductase, EC 1.1.1.86
   (S)-2-Acetolactate + H+ + NADPH => (R)-2,3-Dihydroxy-3-methylbutanoate + NADP+  (cytosol)
   Genes: WP_026368413.1

17. NADH oxidase, EC 1.6.3.3
   H+ + NADH + O2 => Hydrogen peroxide + NAD+  (cytosol)
   Genes: WP_034265212.1 and WP_034265323.1

18. Phosphoglycerate kinase
   3-Phospho-D-glyceroyl phosphate + ADP <=> 3-Phospho-D-glycerate + ATP  (cytosol)
   Genes: WP_029166494.1

Genes: WP_029165279.1, WP_026368941.1, WP_029166245.1, WP_084460248.1, WP_026368403.1, WP_026368169.1, WP_026369023.1, WP_026368448.1, WP_029165389.1, WP_029166693.1, WP_029166219.1, WP_026368413.1, WP_034265212.1, WP_034265323.1, WP_029166494.1